2-carboxy-1,4-naphthoquinol biosynthesis

Organism: Musa balbisiana
Source: MbalbisianaCyc enzyme list, placed on PMN pathways by enzyme name (computationally predicted pathway/genome database)

Reactions in order:
1. chorismate => isochorismate (EC 5.4.4.2; ISOCHORSYN-RXN)
   enzyme: isochorismate synthase, encoded by ITC1587_BCHR3_G08369
2. H+ + isochorismate + 2-oxoglutarate => (1R,2S,5S,6S)-2-succinyl-5-enolpyruvyl-6-hydroxycyclohex-3-ene-1-carboxylate + CO2 (EC 2.2.1.9; 2.5.1.64-RXN)
   enzyme: 2-succinyl-5-enolpyruvyl-6-hydroxy-3-cyclohexene-1-carboxylate synthase, encoded by ITC1587_BCHR6_G18471
3. (1R,2S,5S,6S)-2-succinyl-5-enolpyruvyl-6-hydroxycyclohex-3-ene-1-carboxylate => (1R,6R)-6-hydroxy-2-succinylcyclohexa-2,4-diene-1-carboxylate + pyruvate (EC 4.2.99.20; RXN-9310)
   enzyme: (1R,6R)-2-succinyl-6-hydroxy-2,4-cyclohexadiene-1-carboxylate synthase, encoded by ITC1587_BCHR6_G18471
4. (1R,6R)-6-hydroxy-2-succinylcyclohexa-2,4-diene-1-carboxylate => 2-succinylbenzoate + H2O (EC 4.2.1.113; O-SUCCINYLBENZOATE-COA-SYN-RXN)
   enzyme: o-succinylbenzoate synthase, encoded by ITC1587_BCHR6_G18471
5. 2-succinylbenzoate + coenzyme A + ATP => 4-(2'-carboxyphenyl)-4-oxobutyryl-CoA + AMP + diphosphate (EC 6.2.1.26; O-SUCCINYLBENZOATE-COA-LIG-RXN)
   no enzyme is linked to this step in the database
6. H+ + 4-(2'-carboxyphenyl)-4-oxobutyryl-CoA => 1,4-dihydroxy-2-naphthoyl-CoA + H2O (EC 4.1.3.36; NAPHTHOATE-SYN-RXN)
   enzyme: 1,4-dihydroxy-2-naphthoyl-CoA synthase, encoded by ITC1587_BCHR4_G09070, ITC1587_BCHR4_G09072
7. 1,4-dihydroxy-2-naphthoyl-CoA + H2O => H+ + 1,4-dihydroxy-2-naphthoate + coenzyme A (EC 3.1.2.28; RXN-9311)
   enzyme: 1,4-dihydroxy-2-naphthoyl-CoA hydrolase, encoded by ITC1587_BCHR5_G13692, ITC1587_BCHR6_G18471, ITC1587_BCHR8_G22910

Genes (6): ITC1587_BCHR3_G08369, ITC1587_BCHR6_G18471, ITC1587_BCHR4_G09070, ITC1587_BCHR4_G09072, ITC1587_BCHR5_G13692, ITC1587_BCHR8_G22910

Identifier: PWY-5837
Pathway class: 1,4-Dihydroxy-2-Naphthoate Biosynthesis
Part of: superpathway of phylloquinol biosynthesis
Linked pathways: 1,4-dihydroxy-2-naphthoate -> demethylmenaquinol-8 biosynthesis I
Evidence in the reference record: experimental

Summary (from the reference record of this pathway):
2-carboxy-1,4-naphthoquinol is a branch point metabolite leading to the biosynthesis of menaquinone (vitamin K2, in bacteria), phylloquinone (vitamin K1 in plants), and many plant pigments, including some two-ring naphthoquinones (such as lawsone and juglone) and the three-ring anthraquinones (such as alizarin and munjistin). These pigments are mostly found in Rubiaceae, where at least some of them are phytoalexins involved in plant defense. Many of these pigments were used as dyes since the early human history. The benzenoid ring (or A ring) of 1,4-dihydroxy-2-naphthoate is derived from chorismate, derived via the shikimate pathway. The quinone ring (or B ring) is formed by addition of 2-oxoglutarate.
